Organism: Negativicoccus succinicivorans. Proteins placed by automatic annotation (unreviewed entries).

Sub-pathway: L-threonine from L-aspartate
Step 1 of 5: aspartate kinase (EC 2.7.2.4). Genes: HNR45_000275 (A0A841R0I1)
  L-aspartate + ATP = 4-phospho-L-aspartate + ADP [RHEA:23776]
Step 2 of 5: aspartate-semialdehyde dehydrogenase (EC 1.2.1.11). Genes: asd (HNR45_000202, A0A841R266)
  L-aspartate 4-semialdehyde + phosphate + NADP(+) = 4-phospho-L-aspartate + NADPH + H(+) [RHEA:24284]
Step 3 of 5: homoserine dehydrogenase (EC 1.1.1.3). Genes: HNR45_000229 (A0A841R249)
  L-homoserine + NADP(+) = L-aspartate 4-semialdehyde + NADPH + H(+) [RHEA:15761]
Step 4 of 5: homoserine kinase (EC 2.7.1.39). Genes: thrB (HNR45_000228, A0A841R089)
  L-homoserine + ATP = O-phospho-L-homoserine + ADP + H(+) [RHEA:13985]

Pathway: L-threonine biosynthesis (amino-acid biosynthesis) in Negativicoccus succinicivorans.
